# Vesicle trafficking > exocytic trafficking > exocytosis regulation > Exocyst-associated SCD complex

Organism: Lotus japonicus
Source: MapMan bin assignment (MapMan store resource 543)

Vesicle trafficking > exocytic trafficking > exocytosis regulation > Exocyst-associated SCD complex > component SCD1 (1):
lotjagi4g1v0451900

Vesicle trafficking > exocytic trafficking > exocytosis regulation > Exocyst-associated SCD complex > component SCD2 (4):
lotjagi4g1v0420800, lotjagi1g1v0334200, lotjagi5g1v0366300, lotjagi1g1v0776900

Identifier: 22.4.2.1
Parent bin: Vesicle trafficking > exocytic trafficking > exocytosis regulation
Child terms with annotated genes: Vesicle trafficking > exocytic trafficking > exocytosis regulation > Exocyst-associated SCD complex > component SCD1 (1); Vesicle trafficking > exocytic trafficking > exocytosis regulation > Exocyst-associated SCD complex > component SCD2 (4)
